MapMan bin: Protein modification > glycosylation > N-linked glycosylation > dolichol-phosphate biosynthesis > cis-prenyltransferase (LEW1)
Species: Lonicera japonica
Database: MapMan bin assignment (PLAZA 5.0)
Identifier: 18.1.1.1.3
Parent bin: Protein modification > glycosylation > N-linked glycosylation > dolichol-phosphate biosynthesis

Genes assigned to this bin (1):
- Lj5C198G20
